Organism: Homo sapiens
Evidence: text mining, prediction, high-throughput screens or automatic expansion of pathway diagrams; not curated as such by hand

Text-mined or predicted regulation:
- HIF1A (Hypoxia-inducible factor 1-alpha) regulates transcription of [this gene product] [HTRIdb, PAZAR, DoRothEA confidence D; PMID 19828020]
- Transcription factors without a cited paper, each regulates transcription of [this gene product]: CEBPA, CTCF, E2F1, EGR1, FOS, FOXA1, GATA2, GATA3, HNF4A, MITF, STAT1, TAL1, TFAP2C [PAZAR, DoRothEA confidence D]; CEBPG, FOSL1, KLF3, ONECUT1, ZNF24 [ReMap, DoRothEA confidence D]

Target: PRELID2
Identifier: Q8N945
Protein name: PRELI domain-containing protein 2